reductive TCA cycle I in Laminaria digitata
Subsystem of phaeogem Laminaria digitata MALE, a genome-scale metabolic model of Laminaria digitata. It holds 9 reactions and 106 genes.

1. ATP:citrate oxaloacetate-lyase ((pro-3S)-CH2COO- ->acetyl-CoA) (ATP-CITRATE-PRO-S--LYASE-RXN)
   citrate + CoA + ATP → oxaloacetate + acetyl-CoA + phosphate + ADP  (cytosol)
   Genes: (L_digitata_M_contig17383_3_1 and L_digitata_M_contig17383_1_1) or (L_digitata_M_contig3193_3_1 and L_digitata_M_contig17383_3_1 and L_digitata_M_contig17383_1_1) or (L_digitata_M_contig3193_3_1) or (L_digitata_M_contig17383_1_1) or (L_digitata_M_contig17383_3_1)

2. pyruvate oxidoreductase (PYRUFLAVREDUCT-RXN)
   pyruvate + CoA + 2 an oxidized ferredoxin [iron-sulfur] cluster ⇌ acetyl-CoA + CO2 + 2 a reduced ferredoxin [iron-sulfur] cluster + H+  (cytosol)
   Genes: (L_digitata_M_contig152142_1_1) or (L_digitata_M_contig124458_1_1)

3. 2-ketoglutarate ferredoxin oxidoreductase (2-OXOGLUTARATE-SYNTHASE-RXN)
   2-oxoglutarate + CoA + 2 an oxidized ferredoxin [iron-sulfur] cluster ⇌ succinyl-CoA + CO2 + 2 a reduced ferredoxin [iron-sulfur] cluster + H+  (cytosol)
   Genes: (L_digitata_M_contig59503_1_1 and L_digitata_M_contig107171_1_1) or (L_digitata_M_contig111804_1_1) or (L_digitata_M_contig59503_2_1) or (L_digitata_M_contig75538_1_1) or (L_digitata_M_contig152389_1_1) or (L_digitata_M_contig89412_1_1) or (L_digitata_M_contig136867_2_1) or (L_digitata_M_contig122252_1_1)

4. Succinate:CoA ligase (ADP-forming) (SUCCCOASYN-RXN)
   succinate + CoA + ATP ⇌ succinyl-CoA + ADP + phosphate  (cytosol)
   Genes: (L_digitata_M_contig640_2_1 and L_digitata_M_contig114858_1_1 and L_digitata_M_contig53769_3_1) or (L_digitata_M_contig114982_1_1 and L_digitata_M_contig13515_2_1) or (L_digitata_M_contig13515_2_1) or (L_digitata_M_contig53769_3_1 and L_digitata_M_contig114858_1_1) or (L_digitata_M_contig114982_1_1) or (L_digitata_M_contig125977_1_1 and L_digitata_M_contig106572_1_1) or (L_digitata_M_contig640_2_1) or (L_digitata_M_contig114858_1_1)

5. (S)-malate:NAD+ oxidoreductase (MALATE-DEH-RXN)
   (S)-malate + NAD+ ⇌ oxaloacetate + NADH + H+  (cytosol)
   Genes: (L_digitata_M_contig9072_1_2) or (L_digitata_M_contig923_1_1) or (L_digitata_M_contig644_1_1) or (L_digitata_M_contig39083_1_2) or (L_digitata_M_contig923_1_1 and L_digitata_M_contig9072_1_2) or (L_digitata_M_contig154811_1_1) or (L_digitata_M_contig62323_1_1) or (L_digitata_M_contig53769_2_1 and L_digitata_M_contig124582_1_1) or (L_digitata_M_contig14977_1_5) or (L_digitata_M_contig138865_1_1 and L_digitata_M_contig74371_1_1)

6. (S)-Malate hydro-lyase (FUMHYDR-RXN)
   (S)-malate ⇌ fumarate + H2O  (cytosol)
   Genes: (L_digitata_M_contig30073_2_1 and L_digitata_M_contig32213_2_1 and L_digitata_M_contig32213_1_1 and L_digitata_M_contig30073_1_1 and L_digitata_M_contig23306_1_1) or (L_digitata_M_contig42544_4_1 and L_digitata_M_contig126092_1_1 and L_digitata_M_contig126408_1_1 and L_digitata_M_contig123874_1_1 and L_digitata_M_contig5144_4_2 and L_digitata_M_contig128988_1_1 and L_digitata_M_contig155232_1_1 and L_digitata_M_contig126505_1_1 and L_digitata_M_contig51334_1_1) or (L_digitata_M_contig28354_1_1 and L_digitata_M_contig65962_1_1) or (L_digitata_M_contig51334_1_1) or (L_digitata_M_contig42544_4_1 and L_digitata_M_contig126505_1_1 and L_digitata_M_contig126092_1_1) or (L_digitata_M_contig5144_4_2 and L_digitata_M_contig128988_1_1) or (L_digitata_M_contig65962_1_1) or (L_digitata_M_contig123874_1_1 and L_digitata_M_contig155232_1_1) or (L_digitata_M_contig23306_1_1) or (L_digitata_M_contig32213_1_1) or (L_digitata_M_contig40282_1_1 and L_digitata_M_contig4504_4_1) or (L_digitata_M_contig32213_2_1 and L_digitata_M_contig30073_1_1) or (L_digitata_M_contig42544_4_1 and L_digitata_M_contig126505_1_1 and L_digitata_M_contig126092_1_1 and L_digitata_M_contig51334_1_1) or (L_digitata_M_contig32213_2_1 and L_digitata_M_contig30073_1_1 and L_digitata_M_contig32213_1_1) or (L_digitata_M_contig126408_1_1 and L_digitata_M_contig123874_1_1 and L_digitata_M_contig5144_4_2 and L_digitata_M_contig128988_1_1 and L_digitata_M_contig155232_1_1) or (L_digitata_M_contig28354_1_1) or (L_digitata_M_contig23306_1_1 and L_digitata_M_contig30073_2_1) or (L_digitata_M_contig40282_1_1) or (L_digitata_M_contig5144_4_2 and L_digitata_M_contig126408_1_1 and L_digitata_M_contig128988_1_1) or (L_digitata_M_contig79842_1_1 and L_digitata_M_contig30073_2_1 and L_digitata_M_contig32213_2_1 and L_digitata_M_contig32213_1_1 and L_digitata_M_contig30073_1_1 and L_digitata_M_contig23306_1_1) or (L_digitata_M_contig126408_1_1) or (L_digitata_M_contig4504_4_1) or (L_digitata_M_contig30073_2_1) or (L_digitata_M_contig32213_2_1) or (L_digitata_M_contig30073_1_1)

7. FRD (R601-RXN)
   a menaquinol + fumarate ⇌ a menaquinone + succinate  (cytosol)
   Genes: (L_digitata_M_contig48607_1_2 and L_digitata_M_contig41460_4_1 and L_digitata_M_contig41460_1_1 and L_digitata_M_contig119090_1_1) or (L_digitata_M_contig41460_1_1) or (L_digitata_M_contig143403_1_1) or (L_digitata_M_contig126334_1_1 and L_digitata_M_contig135518_1_1 and L_digitata_M_contig39474_1_1 and L_digitata_M_contig75094_1_1) or (L_digitata_M_contig48607_1_2) or (L_digitata_M_contig71137_1_1) or (L_digitata_M_contig150304_1_1) or (L_digitata_M_contig38492_1_1) or (L_digitata_M_contig19844_1_1) or (L_digitata_M_contig119090_1_1 and L_digitata_M_contig41460_4_1) or (L_digitata_M_contig70260_1_1) or (L_digitata_M_contig21900_1_1) or (L_digitata_M_contig53596_2_1 and L_digitata_M_contig119090_1_1 and L_digitata_M_contig41460_1_1 and L_digitata_M_contig135518_1_1 and L_digitata_M_contig109700_1_1 and L_digitata_M_contig21900_1_1 and L_digitata_M_contig75094_1_1 and L_digitata_M_contig41460_4_1 and L_digitata_M_contig39474_1_1 and L_digitata_M_contig55097_1_1 and L_digitata_M_contig126334_1_1 and L_digitata_M_contig48607_1_2 and L_digitata_M_contig70260_1_1) or (L_digitata_M_contig143403_1_1 and L_digitata_M_contig95714_1_1 and L_digitata_M_contig150304_1_1) or (L_digitata_M_contig18721_4_1) or (L_digitata_M_contig19844_1_1 and L_digitata_M_contig55097_2_1 and L_digitata_M_contig51649_2_1) or (L_digitata_M_contig143403_1_1 and L_digitata_M_contig95714_1_1 and L_digitata_M_contig150304_1_1 and L_digitata_M_contig38492_1_1) or (L_digitata_M_contig48607_1_2 and L_digitata_M_contig41460_4_1 and L_digitata_M_contig119090_1_1) or (L_digitata_M_contig55097_1_1) or (L_digitata_M_contig109984_1_1 and L_digitata_M_contig142406_1_1) or (L_digitata_M_contig126334_1_1) or (L_digitata_M_contig55097_2_1 and L_digitata_M_contig51649_2_1) or (L_digitata_M_contig92667_1_1) or (L_digitata_M_contig133948_1_1) or (L_digitata_M_contig134261_1_1) or (L_digitata_M_contig124456_1_1) or (L_digitata_M_contig103508_1_1) or (L_digitata_M_contig153080_1_1)

8. IDH (ambiguous) (ISOCITDEH-RXN)
   D-threo-isocitrate + NADP+ ⇌ 2-oxoglutarate + CO2 + NADPH  (cytosol)
   Genes: (L_digitata_M_contig1530_3_1) or (L_digitata_M_contig139741_1_1) or (L_digitata_M_contig117001_3_1) or (L_digitata_M_contig43709_1_1 and L_digitata_M_contig117001_3_1)

9. Pyruvate:carbon-dioxide ligase (ADP-forming) (PYRUVATE-CARBOXYLASE-RXN)
   pyruvate + hydrogencarbonate + ATP → H+ + oxaloacetate + ADP + phosphate  (cytosol)
   Genes: (L_digitata_M_contig34739_1_1 and L_digitata_M_contig17206_1_1 and L_digitata_M_contig32487_1_1) or (L_digitata_M_contig34551_2_1 and L_digitata_M_contig43431_1_2 and L_digitata_M_contig34551_1_1) or (L_digitata_M_contig140180_1_1) or (L_digitata_M_contig34739_1_1 and L_digitata_M_contig32487_1_1) or (L_digitata_M_contig83486_1_1) or (L_digitata_M_contig61972_1_1) or (L_digitata_M_contig65203_1_1 and L_digitata_M_contig61972_1_1) or (L_digitata_M_contig34739_1_1) or (L_digitata_M_contig67577_1_1) or (L_digitata_M_contig65203_1_1 and L_digitata_M_contig17206_1_1 and L_digitata_M_contig61972_1_1 and L_digitata_M_contig34739_1_1 and L_digitata_M_contig32487_1_1 and L_digitata_M_contig24772_1_1) or (L_digitata_M_contig14734_6_1) or (L_digitata_M_contig58195_1_1) or (L_digitata_M_contig41193_1_1) or (L_digitata_M_contig65203_1_1 and L_digitata_M_contig61972_1_1 and L_digitata_M_contig24772_1_1) or (L_digitata_M_contig52826_1_1) or (L_digitata_M_contig52110_1_1 and L_digitata_M_contig67577_1_1) or (L_digitata_M_contig149027_1_1) or (L_digitata_M_contig83609_2_1) or (L_digitata_M_contig127982_1_1) or (L_digitata_M_contig130378_1_1)